Organism: Psychroflexus gondwanensis ACAM 44. Proteins placed by automatic annotation (unreviewed entries).

Sub-pathway: D-glyceraldehyde 3-phosphate and beta-D-fructose 6-phosphate from D-ribose 5-phosphate and D-xylulose 5-phosphate (non-oxidative stage)
Step 2 of 3: transaldolase (EC 2.2.1.2). Genes: tal (pgond44_04545, N1X148)
  D-sedoheptulose 7-phosphate + D-glyceraldehyde 3-phosphate = D-erythrose 4-phosphate + beta-D-fructose 6-phosphate [RHEA:17053]

Pathway: pentose phosphate pathway (carbohydrate degradation) in Psychroflexus gondwanensis ACAM 44.
